Organism: Oryza alta
Source: MapMan bin assignment (PLAZA 5.0)

Genes assigned to this bin (6):
GWHGAZTO023675, GWHGAZTO026400, GWHGAZTO026715, GWHGAZTO073862, GWHGAZTO076312, GWHGAZTO076616

MapMan bin: External stimuli response > light > red/far red light > phytochrome photoreceptor (PHY)
Identifier: 26.1.1.1
Parent bin: External stimuli response > light > red/far red light
